Glycolysis in Flavobacterium psychrotolerans

Class: Carbohydrate degradation. Proteins placed by automatic annotation (unreviewed entries).

Sub-pathway: D-glyceraldehyde 3-phosphate and glycerone phosphate from D-glucose
Step 2 of 4: glucose-6-phosphate isomerase (EC 5.3.1.9). Genes: pgi (DB895_11745, A0A2U1JGY8)
  alpha-D-glucose 6-phosphate = beta-D-fructose 6-phosphate [RHEA:11816]
Step 3 of 4: 6-phosphofructokinase (EC 2.7.1.11). Genes: pfkA (DB895_12845, A0A2U1JG02)
  beta-D-fructose 6-phosphate + ATP = beta-D-fructose 1,6-bisphosphate + ADP + H(+) [RHEA:16109]
Step 4 of 4: fructose-bisphosphate aldolase (EC 4.1.2.13). Genes: DB895_03810 (A0A2U1JN08)
  beta-D-fructose 1,6-bisphosphate = D-glyceraldehyde 3-phosphate + dihydroxyacetone phosphate [RHEA:14729]

Sub-pathway: D-glyceraldehyde 3-phosphate from glycerone phosphate
Step 1 of 1: triose-phosphate isomerase (EC 5.3.1.1). Genes: tpiA (DB895_11630, A0A2U1JH97)
  D-glyceraldehyde 3-phosphate = dihydroxyacetone phosphate [RHEA:18585]

Sub-pathway: pyruvate from D-glyceraldehyde 3-phosphate
Step 2 of 5: phosphoglycerate kinase (EC 2.7.2.3). Genes: pgk (DB895_06240, A0A2U1JKA6)
  (2R)-3-phosphoglycerate + ATP = (2R)-3-phospho-glyceroyl phosphate + ADP [RHEA:14801]
Step 3 of 5: phosphoglycerate mutase (2,3-diphosphoglycerate-dependent) (EC 5.4.2.11); phosphoglycerate mutase (2,3-diphosphoglycerate-independent) (EC 5.4.2.12). Genes: gpmI (DB895_12700, A0A2U1JG58), gpmA (DB895_12060, A0A2U1JH83)
  (2R)-2-phosphoglycerate = (2R)-3-phosphoglycerate [RHEA:15901]
Step 4 of 5: phosphopyruvate hydratase (EC 4.2.1.11). Genes: eno (DB895_09030, A0A2U1JI90)
  (2R)-2-phosphoglycerate = phosphoenolpyruvate + H2O [RHEA:10164]
Step 5 of 5: pyruvate kinase (EC 2.7.1.40). Genes: pyk (DB895_11715, A0A2U1JGZ3), DB895_10360 (A0A2U1JI33)
  pyruvate + ATP = phosphoenolpyruvate + ADP + H(+) [RHEA:18157]
